# RNA processing > RNA 3'-end processing > mRNA polyadenylation > Cleavage Factor I (CF-Im) complex > component CPFS6/CFIm68

Organism: Physcomitrium patens
Source: MapMan bin assignment (PLAZA 5.0)

Genes assigned to this bin (2):
- LOC112285081 (uncharacterized LOC112285081)
- LOC112288940 (uncharacterized LOC112288940)

Identifier: 16.3.1.4.2
Parent bin: RNA processing > RNA 3'-end processing > mRNA polyadenylation > Cleavage Factor I (CF-Im) complex
